Pathway: Transcriptional misregulation in cancer - Manis javanica (Malayan pangolin)
KEGG pathway mjv05202
Organism: Manis javanica (Malayan pangolin) (Eukaryotes > Animals > Mammals > Pholidota)
The steps and any description are KEGG's general ones. This genome's genes are matched to them by orthology.
Class: Human Diseases > Cancer: overview

[Interactions and regulation (reference wiring, genes placed by orthology)]
- SP1 binds ZBTB17.
- CEBPA induces expression of PER2.
- LYL1 binds TCF3.
- SPI1 induces expression of CD14 and ITGAM.
- RXRA/RXRB/RXRG binds PPARG.
- SIN3A binds NCOR1.
- NFKBIZ binds NFKB1/RELA.

[Genes]
- HPGD (108391441): 15-hydroxyprostaglandin dehydrogenase [NAD(+)] isoform X1 [K00069; EC 1.1.1.141]
- FUT8 (108399945): alpha-(1,6)-fucosyltransferase isoform X1 [K00717; EC 2.4.1.68]
- 108395534: neutrophil elastase-like [K01327; EC 3.4.21.37]
- PLAT (108406900): tissue-type plasminogen activator [K01343; EC 3.4.21.68]
- PLAU (108398766): urokinase-type plasminogen activator [K01348; EC 3.4.21.73]
- 108392608: granzyme B-like [K01353; EC 3.4.21.79]
- MMP3 (108385898): stromelysin-1 [K01394; EC 3.4.24.17]
- MMP9 (108392902): matrix metalloproteinase-9 [K01403; EC 3.4.24.35]
- WNT16 (108406833): protein Wnt-16 [K01558]
- BAX (108400315): apoptosis regulator BAX isoform X2 [K02159]
- 118969429: apoptosis regulator BAX [K02159]
- BCL2A1 (108408777): bcl-2-related protein A1 [K02162]
- CDK9 (108397965): cyclin-dependent kinase 9 [K02211; EC 2.7.11.22, 2.7.11.23]
- NFKB1 (108391706): nuclear factor NF-kappa-B p105 subunit [K02580]
- NGFR (108391063): tumor necrosis factor receptor superfamily member 16 [K02583]
- PER2 (108407247): period circadian protein homolog 2 isoform X3 [K02633]
- CD40 (108392900): tumor necrosis factor receptor superfamily member 5 isoform X3 [K03160]
- TRAF1 (108391145): TNF receptor-associated factor 1 [K03172]
- NTRK1 (108383338): high affinity nerve growth factor receptor [K03176; EC 2.7.10.1]
- ETV6 (108384996): ETS translocation variant 6/7 [K03211]
- ETV7 (108390132): ETS translocation variant 6/7 [K03211]
- POLK (108408163): DNA polymerase kappa isoform X1 [K03511; EC 2.7.7.7]
- PDGFA (118970652): platelet-derived growth factor subunit A isoform X1 [K04359]
- ELK4 (108407421): ETS domain-containing protein Elk-4 isoform X1 [K04376]
- MYC (108399996): myc proto-oncogene protein [K04377]
- IL1R2 (108404710): interleukin-1 receptor type 2 isoform X1 [K04387]
- TGFBR2 (108391859): TGF-beta receptor type-2 isoform X2 [K04388; EC 2.7.11.30]
- CD14 (108392124): monocyte differentiation antigen CD14 [K04391]
- GADD45B (108393260): growth arrest and DNA damage-inducible protein GADD45 beta [K04402]
- GADD45G (108393837): growth arrest and DNA damage-inducible protein GADD45 gamma [K04402]
- GADD45A (108404892): growth arrest and DNA damage-inducible protein GADD45 alpha [K04402]
- TP53 (108404266): cellular tumor antigen p53 [K04451]
- 118974052: cellular tumor antigen p53 [K04451]
- DDIT3 (108409974): DNA damage-inducible transcript 3 protein [K04452]
- DDIT3 (140842979): DNA damage-inducible transcript 3 protein [K04452]
- MAX (108406934): protein max isoform X1 [K04453]
- MEF2C (108393027): myocyte-specific enhancer factor 2C isoform X1 [K04454]
- BCL2L1 (108393091): bcl-2-like protein 1 isoform X1 [K04570]
- NCOR1 (108403991): nuclear receptor corepressor 1 isoform X13 [K04650]
- SMAD1 (108385096): mothers against decapentaplegic homolog 1 [K04676]
- SP1 (108394782): transcription factor Sp1 [K04684]
- ATM (108394726): serine-protein kinase ATM isoform X1 [K04728; EC 2.7.11.1]
- RELA (108397005): transcription factor p65 isoform X1 [K04735]
- 108392856: interleukin-3-like [K04736]
- IL2RB (108392662): interleukin-2 receptor subunit beta isoform X1 [K05069]
- IGF1R (108403280): insulin-like growth factor 1 receptor isoform X1 [K05087; EC 2.7.10.1]
- CSF1R (108385396): macrophage colony-stimulating factor 1 receptor [K05090; EC 2.7.10.1]
- FLT3 (108407453): receptor-type tyrosine-protein kinase FLT3 isoform X1 [K05092; EC 2.7.10.1]
- FLT1 (108385338): vascular endothelial growth factor receptor 1 isoform X1 [K05096; EC 2.7.10.1]
- MET (108399322): hepatocyte growth factor receptor isoform X1 [K05099; EC 2.7.10.1]
- GRIA3 (108390600): glutamate receptor 3 isoform X1 [K05199]
- IL6 (108398622): interleukin-6 [K05405]
- CD86 (108407381): T-lymphocyte activation antigen CD86 isoform X1 [K05413]
- CSF2 (108392857): granulocyte-macrophage colony-stimulating factor [K05427]
- IGF1 (108410340): insulin-like growth factor 1 isoform X2 [K05459]
- PTK2 (108394624): focal adhesion kinase 1 isoform X1 [K05725; EC 2.7.10.2]
- HDAC1 (108404446): histone deacetylase 1 isoform X1 [K06067; EC 3.5.1.98]
- HDAC2 (108407680): histone deacetylase 2 [K06067; EC 3.5.1.98]
- ITGAM (108400695): integrin alpha-M [K06461]
- TSPAN7 (108410074): tetraspanin-7 [K06571]
- ITGB7 (108405384): integrin beta-7 isoform X2 [K06590]
- CDKN2C (108404720): cyclin-dependent kinase 4 inhibitor C [K06622]
- CDKN1B (108391616): cyclin-dependent kinase inhibitor 1B [K06624]
- CDKN1A (108385913): cyclin-dependent kinase inhibitor 1 [K06625]
- 118970122: cyclin-dependent kinase inhibitor 1A [K06625]
- CCNA2 (108400099): cyclin-A2 [K06627]
- CCNA1 (108404799): cyclin-A1 isoform X1 [K06627]
- MDM2 (108394490): E3 ubiquitin-protein ligase Mdm2 isoform X1 [K06643; EC 2.3.2.27]
- FOXO1 (108409638): forkhead box protein O1 [K07201]
- HHEX (108396633): homeobox protein HEX [K08024]
- RUNX1 (108384793): runt-related transcription factor 1 isoform X2 [K08367]
- RXRA (108399547): retinoic acid receptor RXR-alpha isoform X1 [K08524]
- RXRB (108396293): retinoic acid receptor RXR-beta isoform X1 [K08525]
- RXRG (108402724): retinoic acid receptor RXR-gamma isoform X1 [K08526]
- RARA (108392195): retinoic acid receptor alpha [K08527]
- PPARG (108394347): peroxisome proliferator-activated receptor gamma isoform X1 [K08530]
- NR4A3 (108399476): nuclear receptor subfamily 4 group A member 3 [K08559]
- CDK14 (108400956): cyclin-dependent kinase 14 isoform X1 [K08821; EC 2.7.11.22]
- BMP2K (108397260): BMP-2-inducible protein kinase isoform X1 [K08854; EC 2.7.11.1]
- MAF (108392149): transcription factor Maf [K09035]
- ATF1 (108399122): activating transcription factor 1 [K09053]
- CEBPA (108384330): CCAAT/enhancer binding protein (C/EBP), alpha [K09055]
- TCF3 (108392067): transcription factor E2-alpha [K09063]
- TFE3 (108396229): transcription factor E3 isoform X1 [K09105]
- MYCN (108384198): N-myc proto-oncogene protein [K09109]
- KMT2A (108384991): histone-lysine N-methyltransferase 2A isoform X3 [K09186; EC 2.1.1.354]
- WT1 (108383275): Wilms tumor protein 1 [K09234]
- REL (108389971): proto-oncogene c-Rel isoform X1 [K09254]
- RUNX2 (108403615): runt-related transcription factor 2 [K09278]
- PAX8 (108399296): paired box protein 8 [K09293]
- ZEB1 (108393947): zinc finger homeobox protein 1 [K09299]
- TLX1 (108387327): T-cell leukemia homeobox protein 1 [K09340]
- PBX1 (108391167): pre-B-cell leukemia transcription factor 1 isoform X1 [K09355]
- PAX7 (108385492): paired box protein 3/7 [K09381]
- PAX3 (108393455): paired box protein 3/7 [K09381]
- PAX5 (108386152): paired box protein 5 [K09383]
- ETV1 (108393586): ets translocation variant 1 [K09431]
- ERG (108386968): transcriptional regulator ERG [K09435]
- FLI1 (108408813): friend leukemia integration 1 transcription factor [K09436]
- FEV (108392365): ETS oncogene family protein FEV [K09437]
- SPI1 (108383733): transcription factor PU.1 isoform X1 [K09438]
- MITF (108403071): microphthalmia-associated transcription factor isoform X11 [K09455]
- TMPRSS2 (108392412): transmembrane protease serine 2 isoform X1 [K09633; EC 3.4.21.122]
- 108398727: C-X-C motif chemokine 15-like [K10030]
- CXCL8 (108406440): interleukin-8 isoform X1 [K10030]
- CEBPB (108391993): CCAAT/enhancer-binding protein beta [K10048]
- CEBPE (108400013): CCAAT/enhancer binding protein (C/EBP), epsilon [K10051]
- RUNX1T1 (108408780): CBFA2/RNUX1 translocation partner 1 [K10053]
- ZBTB16 (108402128): zinc finger and BTB domain-containing protein 16 isoform X1 [K10055]
- JUP (108399576): junction plakoglobin [K10056]
- IGFBP3 (108403510): insulin-like growth factor-binding protein 3 [K10138]
- DDB2 (108388647): LOW QUALITY PROTEIN: DNA damage-binding protein 2 [K10140]
- CCND2 (108403976): G1/S-specific cyclin-D2 [K10151]
- ZBTB17 (108400532): zinc finger and BTB domain-containing protein 17 isoform X1 [K10500]
- 108400760: T-cell receptor beta chain V region [K10785]
- MPO (108397175): myeloperoxidase [K10789; EC 1.11.2.2]
- H3-4 (108392814): histone H3.1 [K11253]
- 108396298: uncharacterized protein LOC108396298 [K11253]
- 108396927: uncharacterized protein LOC108396927 [K11253]
- H3C3 (108400183): histone H3.1 [K11253]
- H3-3A (108402592): histone H3.3A [K11253]
- H3C1 (108405586): histone H3.1 [K11253]
- H3-3B (108406219): histone H3.3A [K11253]
- 118968406: histone H3.1 [K11253]
- SUPT3H (108405323): transcription initiation protein SPT3 homolog isoform X1 [K11313]
- NSD2 (108383898): histone-lysine N-methyltransferase NSD2 [K11424; EC 2.1.1.357]
- DOT1L (108393233): histone-lysine N-methyltransferase, H3 lysine-79 specific isoform X3 [K11427; EC 2.1.1.360]
- KDM6A (108391267): lysine-specific demethylase 6A isoform X1 [K11447; EC 1.14.11.68]
- 118973382: lysine-specific demethylase 6A-like [K11447; EC 1.14.11.68]
- JMJD1C (108401303): probable JmjC domain-containing histone demethylation protein 2C isoform X1 [K11449; EC 1.14.11.-]
- BMI1 (108396421): polycomb complex protein BMI-1 isoform X3 [K11459]
- SIN3A (108392775): paired amphipathic helix protein Sin3a isoform X1 [K11644]
- DDX5 (108390226): probable ATP-dependent RNA helicase DDX5 [K12823; EC 5.6.2.7]
- FUS (108400694): RNA-binding protein FUS [K13098]
- PRCC (108383320): proline-rich protein PRCC isoform X1 [K13105]
- EWSR1 (108402485): RNA-binding protein EWS isoform X1 [K13209]
- BAK1 (108402940): bcl-2 homologous antagonist/killer [K14021]
- NFKBIZ (108405258): NF-kappa-B inhibitor zeta [K14242]
- TAF15 (108407506): TATA-binding protein-associated factor 2N isoform X8 [K14651]
- MEN1 (108396375): menin isoform X1 [K14970]
- AFF1 (108384255): AF4/FMR2 family member 1 [K15184]
- MLLT3 (108393712): protein AF-9 isoform X1 [K15187]
- MLLT1 (108406190): protein ENL [K15187]
- CCNT1 (108383543): cyclin T [K15188]
- CCNT2 (108408394): cyclin T [K15188]
- SLC45A3 (108407423): solute carrier family 45 member 3 isoform X1 [K15379]
- ARNT2 (108388523): aryl hydrocarbon receptor nuclear translocator 2 isoform X1 [K15589]
- ETV4 (108387234): ets translocation variant 4 [K15592]
- ETV5 (108390105): ets translocation variant 5 [K15593]
- LYL1 (108399679): protein lyl-1 [K15604]
- KLF3 (108394714): krueppel-like factor 3 [K15605]
- TLX3 (108387760): T-cell leukemia homeobox protein 3 [K15607]
- PBX3 (108396093): pre-B-cell leukemia transcription factor 3 [K15610]
- LMO2 (108388204): rhombotin-2 [K15612]
- MEIS1 (108407091): homeobox protein Meis1 [K15613]
- SIX1 (108410273): homeobox protein SIX1 [K15614]
- SIX4 (108410271): homeobox protein SIX4 [K15615]
- EYA1 (108388099): LOW QUALITY PROTEIN: eyes absent homolog 1 [K15616; EC 3.1.3.48]
- LDB1 (108405928): LIM domain-binding protein 1 [K15617]
- BCL6 (108392322): B-cell lymphoma 6 protein [K15618]
- SPINT1 (108384314): Kunitz-type protease inhibitor 1 [K15619]
- BAIAP3 (108387585): BAI1-associated protein 3 [K15621]
- MLF1 (108393774): myeloid leukemia factor 1 [K15622]
- SS18L1 (108384033): calcium-responsive transactivator isoform X6 [K15623]
- SS18 (108394339): protein SSXT [K15623]
- 108394291: protein SSX [K15624]
- NUPR1 (108407627): nuclear protein 1 [K15626]
- ASPSCR1 (108395249): tether containing UBX domain for GLUT4 [K15627]
- BIRC3 (108389053): baculoviral IAP repeat-containing protein 3 [K16060]
- BIRC2 (108389075): baculoviral IAP repeat-containing protein 2 [K16060]
- HOXA10 (108388071): homrobox protein Hox-A10 [K17443]
- ID2 (108384274): DNA-binding protein inhibitor ID-2 [K17693]
- DUSP6 (108407733): dual specificity protein phosphatase 6 isoform X1 [K21946; EC 3.1.3.16, 3.1.3.48]
- HOXA9 (108388070): homeobox protein Hox-A9 [K21950]
- HOXA11 (108388068): homeobox protein Hox-A11 [K21951]
- BCL11B (108397045): B-cell lymphoma/leukemia 11B [K22046]
